A KEGG organism pathway
Organism: Anopheles albimanus (Eukaryotes > Animals > Insects > Diptera)
Genes are placed on KEGG's reference pathway by orthology. The organism may not use every step.

## Interactions and regulation (reference wiring, genes placed by orthology)
* Ctu1 activates Ctu2.
* Nfs1 activates Uba4.
* Urm1 activates Uba4.
* Mocs2B binds Uba4 and Mocs2A.

## Genes
* Nfs1 (118461189): cysteine desulfurase, mitochondrial-like [K04487; EC 2.8.1.7]
* Urm1 (118464477): ubiquitin-related modifier 1 homolog [K12161]
* Uba4 (118456717): adenylyltransferase and sulfurtransferase MOCS3-like [K11996; EC 2.7.7.80, 2.8.1.11]
* Ctu1 (118463866): cytoplasmic tRNA 2-thiolation protein 1 [K14168; EC 2.7.7.-]
* Ctu2 (118467200): cytoplasmic tRNA 2-thiolation protein 2-like [K14169]
* Mocs2A (118460276): molybdopterin synthase sulfur carrier subunit-like [K21232]
* Mocs2B (118460275): molybdopterin synthase catalytic subunit [K03635; EC 2.8.1.12]

The pathway described above: Sulfur relay system - Anopheles albimanus
KEGG pathway aali04122
Class: Genetic Information Processing > Folding, sorting and degradation

Ubiquitin and ubiquitin-like proteins (Ubls) are signalling messengers that control many cellular functions, such as cell proliferation, apoptosis, and DNA repair. It is suggested that Ub-protein modification evolved from prokaryotic sulfurtransfer systems. Molybdenum cofactor (Moco) and thiamin are sulfur-containing cofactors whose biosynthesis includes a key sulfur transfer step that uses unique sulfur carrier proteins, MoaD and ThiS. Ubiquitin, MoaD, and ThiS are all structurally related proteins whose C-termini are activated through adenylation by homologous E1-like enzymes. s2T biosynthesis may share similar chemistry with Moco and thiamin synthesis. In Saccharomyces cerevisiae, Urm1 and Uba4 function as part of a ubl protein conjugation system, though they have sequence homology to bacterial sulfur-transfer enzymes and the ability to function in sulfur transfer.
